A KEGG organism pathway
Organism: Serratia fonticola GS2 (Prokaryotes > Bacteria > Enterobacteria > Serratia)
Derived from the reference map by orthology, which does not show that the pathway is active here.

Interactions and regulation (reference wiring, genes placed by orthology)
Sulfate/Thiosulfate is linked to the complex of AV650_22715 [cysA] + cysW + AV650_22725 [cysU] + AV650_22730 [cysP] (relation type not given).
Orthophosphate is linked to the complex of pstB/AV650_02950 [pstB] + pstA/AV650_23095 [pstA] + pstC/AV650_23100 [pstC] + AV650_02965 [pstS]/AV650_09620 [pstS] (relation type not given).
L-Lysine/L-Arginine/L-Ornithine is linked to the complex of AV650_11750 [argT] + AV650_21670 [hisQ] + AV650_21665 [hisM] + AV650_21660 [hisP] (relation type not given).
L-Glutamine is linked to the complex of glnQ + glnP + glnH (relation type not given).
Orthophosphoric monoester is linked to the complex of AV650_11915 [phnC] + AV650_11925 [phnE]/AV650_11930 [phnE] + AV650_11920 [phnD] (relation type not given).
L-Histidine is linked to the complex of AV650_21660 [hisP] + AV650_21670 [hisQ] + AV650_21665 [hisM] + AV650_21675 [hisJ] (relation type not given).
Lipopolysaccharide is linked to AV650_12760 [wzm] (relation type not given).
Taurine is linked to the complex of tauB + AV650_04950 [tauC] + tauA (relation type not given).
Alkanesulfonate is linked to the complex of ssuB + ssuC + AV650_13425 [ssuA] (relation type not given).
L-Arginine is linked to the complex of AV650_13015 [artP] + AV650_13005 [artQ] + artM + AV650_13010 [artI] + AV650_12995 [artJ] (relation type not given).
L-Glutamate/L-Aspartate is linked to the complex of artP + AV650_10900 [gltJ] + AV650_10895 [gltK] + AV650_10905 [gltI] (relation type not given).
Spermidine/Putrescine is linked to the complex of potA + potB + potC + potD (relation type not given).
Thiamine is linked to the complex of thiQ + thiP + tbpA (relation type not given).
Fe3+ is linked to the complex of fbpC + AV650_20245 [afuB] + AV650_20240 [afuA] (relation type not given).
Molybdate is linked to the complex of AV650_11420 [modF] + modC + modB + modA/AV650_22330 [modA] (relation type not given).
L-Cystine is linked to the complex of AV650_19545 [tcyC] + AV650_19550 [tcyB] + AV650_19555 [tcyA] (relation type not given).
Lipoprotein is linked to the complex of lolD + AV650_14765 [lolC_E_F]/AV650_14775 [lolC_E_F] (relation type not given).
Putrescine is linked to the complex of AV650_12985 [potI] + potG + AV650_12970 [potF] + AV650_12980 [potH] (relation type not given).
Lipopolysaccharide is linked to the complex of AV650_00250 [lptB]/AV650_27090 [lptB] + AV650_06305 [lptG] + AV650_06300 [lptF] (relation type not given).
Heme is linked to the complex of AV650_22025 [ccmA] + AV650_22020 [ccmB] + AV650_22015 [ccmC] (relation type not given).
Maltose/Maltodextrin is linked to the complex of AV650_00820 [malK]/AV650_27660 [malK]/AV650_17265 [msmX] + malG + malF + malE (relation type not given).
Betaine/Choline/L-Proline is linked to the complex of AV650_24210 [proV] + AV650_24215 [proW] + proX (relation type not given).
Betaine/Choline/L-Proline is linked to the complex of AV650_12005 [opuA] + AV650_12000 [opuBD]/AV650_12010 [opuBD] + AV650_11995 [opuC] (relation type not given).
Galactose oligosaccharide/Cyclomaltodextrin/Maltodextrin is linked to AV650_00820 [malK]/AV650_27660 [malK]/AV650_17265 [msmX] (relation type not given).
L-Valine/L-Leucine/L-Isoleucine is linked to the complex of livF/AV650_20325 [livF] + livG/AV650_20330 [livG] + livM + AV650_01450 [livH]/AV650_20340 [livH] + AV650_01455 [livK]/AV650_20345 [livK] (relation type not given).
Melibiose/Raffinose/Isomaltotriose is linked to AV650_17265 [msmX] (relation type not given).
Mannitol/D-Sorbitol is linked to AV650_00820 [malK]/AV650_27660 [malK]/AV650_17265 [msmX] (relation type not given).
D-Methionine is linked to the complex of metN + AV650_24335 [metI] + metQ/AV650_11680 [metQ] (relation type not given).
Urea is linked to AV650_11485 [urtE] (relation type not given).
Sucrose/Maltose/alpha,alpha-Trehalose is linked to AV650_17265 [msmX] (relation type not given).
Pectate/D-Galacturonate is linked to the complex of AV650_21415 [togA] + AV650_21420 [togN] + AV650_21425 [togM] + AV650_21410 [togB] (relation type not given).
Oligopeptide is linked to the complex of AV650_18040 [oppF] + oppD + AV650_18050 [oppC] + oppB + AV650_18060 [oppA]/AV650_18065 [oppA]/AV650_17565 [oppA] (relation type not given).
Dipeptide/Heme/5-Aminolevulinate is linked to the complex of dppF + dppD + AV650_01905 [dppC] + AV650_01910 [dppB] + AV650_01915 [dppA]/AV650_23320 [dppA]/AV650_13605 [dppA] (relation type not given).
alpha,alpha-Trehalose/Maltose is linked to AV650_00820 [malK]/AV650_27660 [malK] (relation type not given).
Glutathione is linked to the complex of AV650_12445 [gsiA] + AV650_12460 [gsiD] + AV650_12455 [gsiC] + AV650_12450 [gsiB] (relation type not given).
Cellobiose is linked to AV650_17265 [msmX] (relation type not given).
alpha-1,5-L-Arabinobiose/alpha-1,5-L-Arabinotriose/alpha-1,5-L-Arabinotetraose is linked to AV650_17265 [msmX] (relation type not given).
Chitobiose is linked to AV650_17265 [msmX] (relation type not given).
Phospholipid is linked to the complex of AV650_00220 [mlaF]/AV650_27060 [mlaF]/AV650_20555 [mlaF] + AV650_00215 [mlaE]/AV650_27055 [mlaE]/AV650_20560 [mlaE] + AV650_00205 [mlaC]/AV650_27045 [mlaC] + AV650_00210 [mlaD]/AV650_27050 [mlaD]/AV650_20550 [mlaD] + AV650_00200 [mlaB]/AV650_27040 [mlaB] (relation type not given).
Vitamin B12 is linked to the complex of AV650_15765 [btuD] + AV650_15755 [btuC] + AV650_07855 [btuF] (relation type not given).
Coelichelin/Fe-enterobactin is linked to the complex of AV650_08935 [fepB]/AV650_22565 [fepB] + AV650_08940 [fepD]/AV650_22575 [fepD] + fecE + AV650_08945 [fepG]/AV650_22580 [fepG] (relation type not given).
Fe(III)hydroxamate is linked to the complex of AV650_25410 [fhuD] + AV650_25405 [fhuB] + AV650_25415 [fhuC] (relation type not given).
D-Glucose/D-Mannose is linked to AV650_17265 [msmX] (relation type not given).
Zinc cation is linked to the complex of znuC + znuB + znuA (relation type not given).
Fe2+/Manganese is linked to the complex of AV650_15205 [sitB] + AV650_15195 [sitD] + AV650_15200 [sitC] + AV650_15210 [sitA] (relation type not given).
L-Arabinose is linked to the complex of araG + araH + AV650_16240 [araF] (relation type not given).
Methyl beta-D-galactoside is linked to the complex of AV650_12510 [mglA] + mglC + AV650_12505 [mglB] (relation type not given).
D-Xylose is linked to the complex of AV650_02555 [xylG] + AV650_02550 [xylH] + xylF (relation type not given).
AI-2/D-Ribose/D-Xylose is linked to the complex of AV650_03110 [rbsA] group (AV650_03110 [rbsA], AV650_00580 [rbsA], AV650_12630 [rbsA], AV650_17350 [rbsA], AV650_27420 [rbsA]) + rbsC group (rbsC, AV650_00575 [rbsC], AV650_27415 [rbsC], AV650_12625 [rbsC], AV650_17355 [rbsC]) + AV650_03120 [rbsB] group (AV650_03120 [rbsB], AV650_00585 [rbsB], AV650_27425 [rbsB], AV650_12635 [rbsB], AV650_17360 [rbsB]) (relation type not given).
D-Galactofuranose is linked to the complex of AV650_04115 [ytfQ] + AV650_04120 [ytfR] + AV650_04130 [ytfT]/AV650_04125 [ytfT] (relation type not given).
Erythritol is linked to the complex of AV650_17785 [eryE] + AV650_17780 [eryF] + AV650_17795 [eryG] (relation type not given).
Xylitol is linked to the complex of AV650_13735 [xltA] + AV650_13730 [xltB] + AV650_13725 [xltC] (relation type not given).
AI-2 is linked to the complex of AV650_18670 [lsrA] + AV650_18680 [lsrD] + AV650_18675 [lsrC] + AV650_18685 [lsrB] (relation type not given).
Biotin is linked to the complex of AV650_03435 [ecfT] + AV650_03440 [ecfA1] + AV650_03445 [ecfA2] (relation type not given).
sn-Glycerol 3-phosphate is linked to the complex of ugpC + AV650_01415 [ugpE] + AV650_01420 [ugpA] + AV650_01425 [ugpB] (relation type not given).
myo-Inositol is linked to the complex of AV650_18960 [inositol transport system ATP-binding protein] + AV650_18955 [inositol transport system permease protein] + AV650_18965 [inositol transport system substrate-binding protein] (relation type not given).

Genes
AV650_22730: thiosulfate transporter subunit [K02048]
AV650_03870: sulfate transporter subunit [K23163]
AV650_22725: sulfate/thiosulfate transporter subunit [K02046]
cysW (AV650_22720): sulfate/thiosulfate transporter permease subunit [K02047]
AV650_22715: sulfate/thiosulfate transporter subunit [K02045; EC 7.3.2.3]
tauA (AV650_04940): taurine ABC transporter substrate-binding protein [K15551]
AV650_04950: taurine transporter subunit [K15552]
tauB (AV650_04945): taurine transporter ATP-binding subunit [K10831; EC 7.6.2.7]
AV650_13425: sulfonate ABC transporter substrate-binding protein [K15553]
ssuC (AV650_13415): alkanesulfonate transporter permease subunit [K15554]
ssuB (AV650_13410): aliphatic sulfonate ABC transporter ATP-binding protein [K15555; EC 7.6.2.14]
AV650_22330: molybdenum ABC transporter substrate-binding protein [K02020]
modA (AV650_11430): molybdate transporter [K02020]
modB (AV650_11435): molybdate ABC transporter permease [K02018]
modC (AV650_11440): molybdate transporter ATP-binding protein [K02017; EC 7.3.2.5]
AV650_11420: molybdate ABC transporter ATP-binding protein ModF [K05776]
AV650_20240: hypothetical protein [K02012]
AV650_20245: iron ABC transporter permease [K02011]
fbpC (AV650_20250): ferric transporter ATP-binding subunit [K02010; EC 7.2.2.7]
tbpA (AV650_07505): thiamine ABC transporter substrate-binding protein [K02064]
thiP (AV650_07500): thiamine ABC transporter permease [K02063]
thiQ (AV650_07495): thiamine ABC transporter ATP-binding protein [K02062; EC 7.6.2.15]
potD (AV650_14790): spermidine/putrescine ABC transporter substrate-binding protein [K11069]
potC (AV650_14795): spermidine/putrescine ABC transporter permease [K11070]
potB (AV650_14800): spermidine/putrescine ABC transporter permease [K11071]
potA (AV650_14805): Fe3+/spermidine/putrescine ABC transporter ATP-binding protein [K11072; EC 7.6.2.11]
AV650_12970: spermidine/putrescine ABC transporter substrate-binding protein [K11073]
AV650_12985: spermidine/putrescine ABC transporter permease [K11074]
AV650_12980: spermidine/putrescine ABC transporter permease [K11075]
potG (AV650_12975): putrescine transporter ATP-binding subunit [K11076; EC 7.6.2.16]
proX (AV650_24220): glycine/betaine ABC transporter substrate-binding protein [K02002]
AV650_24215: glycine/betaine ABC transporter permease [K02001]
AV650_24210: glycine betaine/L-proline ABC transporter ATP-binding protein [K02000; EC 7.6.2.9]
AV650_11995: ABC transporter [K05845]
AV650_12000: osmoprotectant uptake system permease [K05846]
AV650_12010: osmoprotectant uptake system permease [K05846]
AV650_12005: ATP-binding protein [K05847; EC 7.6.2.9]
malE (AV650_00830): maltose ABC transporter substrate-binding protein MalE [K10108]
malE (AV650_27670): maltose ABC transporter substrate-binding protein MalE [K10108]
malF (AV650_00835): maltose transporter [K10109]
malF (AV650_27675): maltose transporter [K10109]
malG (AV650_00840): maltose transporter permease [K10110]
malG (AV650_27680): maltose transporter permease [K10110]
AV650_00820: maltose/maltodextrin transporter ATP-binding protein [K10111; EC 7.5.2.-]
AV650_27660: maltose/maltodextrin transporter ATP-binding protein [K10111; EC 7.5.2.-]
AV650_17265: sugar ABC transporter ATP-binding protein [K10112; EC 7.5.2.-]
AV650_21410: sugar ABC transporter substrate-binding protein [K10192]
AV650_21425: sugar ABC transporter permease [K10193]
AV650_21420: sugar ABC transporter permease [K10194]
AV650_21415: sugar ABC transporter ATP-binding protein [K10195]
AV650_00205: ABC transporter substrate-binding protein [K07323]
AV650_27045: ABC transporter substrate-binding protein [K07323]
AV650_00210: outer membrane lipid asymmetry maintenance protein MlaD [K02067]
AV650_27050: outer membrane lipid asymmetry maintenance protein MlaD [K02067]
AV650_20550: ABC transporter permease [K02067]
AV650_00215: ABC transporter permease [K02066]
AV650_27055: ABC transporter permease [K02066]
AV650_20560: ABC transporter permease [K02066]
AV650_00200: anti-sigma B factor antagonist [K07122]
AV650_27040: anti-sigma B factor antagonist [K07122]
AV650_00220: ABC transporter ATP-binding protein [K02065]
AV650_27060: ABC transporter ATP-binding protein [K02065]
AV650_20555: ABC transporter ATP-binding protein [K02065]
AV650_03120: D-ribose ABC transporter substrate-binding protein [K10439]
AV650_00585: sugar ABC transporter [K10439]
AV650_27425: sugar ABC transporter [K10439]
AV650_12635: LacI family transcriptional regulator [K10439]
AV650_17360: sugar ABC transporter substrate-binding protein [K10439]
rbsC (AV650_03115): ribose ABC transporter permease [K10440]
AV650_00575: sugar ABC transporter permease [K10440]
AV650_27415: sugar ABC transporter permease [K10440]
AV650_12625: sugar ABC transporter permease [K10440]
AV650_17355: ABC transporter permease [K10440]
AV650_03110: sugar ABC transporter ATP-binding protein [K10441; EC 7.5.2.7]
AV650_00580: D-ribose transporter ATP-binding protein [K10441; EC 7.5.2.7]
AV650_12630: ribonucleotide-diphosphate reductase subunit alpha [K10441; EC 7.5.2.7]
AV650_17350: sugar ABC transporter ATP-binding protein [K10441; EC 7.5.2.7]
AV650_27420: D-ribose transporter ATP-binding protein [K10441; EC 7.5.2.7]
AV650_03105: D-ribose pyranase [K06726; EC 5.4.99.62]
AV650_16240: sugar ABC transporter substrate-binding protein [K10537]
araH (AV650_16250): L-arabinose transporter permease [K10538]
araG (AV650_16245): L-arabinose transporter ATP-binding protein [K10539; EC 7.5.2.12]
AV650_04115: sugar ABC transporter substrate-binding protein [K23508]
AV650_04130: sugar ABC transporter permease [K23509]
AV650_04125: sugar ABC transporter permease [K23509]
AV650_04120: sugar ABC transporter ATP-binding protein [K10820; EC 7.5.2.9]
AV650_12505: sugar ABC transporter substrate-binding protein [K10540]
mglC (AV650_12515): beta-methylgalactoside transporter permease [K10541]
AV650_12510: sugar ABC transporter ATP-binding protein [K10542; EC 7.5.2.11]
xylF (AV650_02560): D-xylose transporter subunit XylF [K10543]
AV650_02550: sugar ABC transporter permease [K10544]
AV650_02555: D-xylose ABC transporter ATP-binding protein [K10545; EC 7.5.2.10]
AV650_17795: ABC transporter substrate-binding protein [K17202]
AV650_17780: sugar ABC transporter permease [K17203]
AV650_17785: sugar ABC transporter ATP-binding protein [K17204]
AV650_13725: sugar ABC transporter substrate-binding protein [K17205]
AV650_13730: sugar ABC transporter permease [K17206]
AV650_13735: D-ribose transporter ATP-binding protein [K17207]
AV650_18965: rhizopine-binding protein [K17213]
AV650_18955: ABC transporter [K17214]
AV650_18960: D-ribose transporter ATP-binding protein [K17215]
AV650_01425: glycerol-3-phosphate ABC transporter substrate-binding protein [K05813]
AV650_01420: glycerol-3-phosphate transporter permease [K05814]
AV650_01415: glycerol-3-phosphate transporter [K05815]
ugpC (AV650_01410): glycerol-3-phosphate transporter ATP-binding subunit [K05816; EC 7.6.2.10]
AV650_02965: phosphate ABC transporter substrate-binding protein [K02040]
AV650_09620: phosphate ABC transporter substrate-binding protein [K02040]
pstC (AV650_02960): phosphate transporter permease subunit PstC [K02037]
AV650_23100: phosphate ABC transporter permease [K02037]
pstA (AV650_02955): phosphate transporter permease subunit PtsA [K02038]
AV650_23095: phosphate ABC transporter permease [K02038]
AV650_02950: phosphate ABC transporter ATP-binding protein [K02036; EC 7.3.2.1]
pstB (AV650_23090): phosphate ABC transporter ATP-binding protein [K02036; EC 7.3.2.1]
AV650_11920: phosphonate ABC transporter substrate-binding protein [K02044]
AV650_11925: phosphonate ABC transporter permease [K02042]
AV650_11930: phosphonate ABC transporter permease [K02042]
AV650_11915: phosphonate ABC transporter ATP-binding protein [K02041; EC 7.3.2.2]
AV650_11750: ABC transporter substrate-binding protein [K10013]
AV650_21665: amino acid ABC transporter permease [K10015]
AV650_21670: amino acid ABC transporter permease [K10016]
AV650_21660: amino acid transporter [K10017; EC 7.4.2.1]
AV650_21675: histidine ABC transporter substrate-binding protein HisJ [K10014]
glnH (AV650_12155): glutamine ABC transporter substrate-bindnig protein [K10036]
glnP (AV650_12150): glutamine ABC transporter permease [K10037]
glnQ (AV650_12145): glutamine ABC transporter ATP-binding protein [K10038; EC 7.4.2.1]
AV650_12995: arginine ABC transporter substrate-binding protein [K09996]
AV650_13010: arginine ABC transporter substrate-binding protein [K09997]
artM (AV650_13000): arginine transporter permease subunit ArtM [K09998]
AV650_13005: arginine transporter permease subunit ArtQ [K09999]
AV650_13015: arginine ABC transporter ATP-binding protein [K10000; EC 7.4.2.1]
AV650_10905: amino acid transporter [K10001]
AV650_10895: amino acid ABC transporter permease [K10002]
AV650_10900: amino acid ABC transporter permease [K10003]
artP (AV650_10890): arginine transporter ATP-binding subunit [K10004; EC 7.4.2.1]
AV650_19555: cystine transporter subunit [K02424]
AV650_19550: amino acid ABC transporter permease [K10009]
AV650_19545: ectoine/hydroxyectoine ABC transporter ATP-binding protein EhuA [K10010; EC 7.4.2.1]
AV650_01455: leucine ABC transporter subunit substrate-binding protein LivK [K01999]
AV650_20345: branched chain amino acid ABC transporter substrate-binding protein [K01999]
AV650_01450: branched-chain amino acid transporter permease subunit LivH [K01997]
AV650_20340: branched-chain amino acid transporter permease subunit LivH [K01997]
livM (AV650_01445): branched-chain amino acid ABC transporter permease [K01998]
livG (AV650_01440): ABC transporter ATP-binding protein [K01995]
AV650_20330: ABC transporter ATP-binding protein [K01995]
livF (AV650_01435): ABC transporter ATP-binding protein [K01996]
AV650_20325: ABC transporter ATP-binding protein [K01996]
metQ (AV650_24340): DL-methionine transporter substrate-binding subunit [K02073]
AV650_11680: hypothetical protein [K02073]
AV650_24335: DL-methionine transporter permease subunit [K02072]
metN (AV650_24330): DL-methionine transporter ATP-binding subunit [K02071]
AV650_11485: ABC transporter ATP-binding protein [K11963]
AV650_18060: peptide ABC transporter substrate-binding protein [K15580]
AV650_18065: peptide ABC transporter substrate-binding protein [K15580]
AV650_17565: peptide ABC transporter substrate-binding protein [K15580]
oppB (AV650_18055): oligopeptide transporter permease [K15581]
AV650_18050: peptide ABC transporter permease [K15582]
oppD (AV650_18045): oligopeptide transporter ATP-binding component [K15583]
AV650_18040: peptide ABC transporter ATP-binding protein [K10823]
AV650_01915: peptide ABC transporter substrate-binding protein [K12368]
AV650_23320: peptide ABC transporter substrate-binding protein [K12368]
AV650_13605: peptide ABC transporter substrate-binding protein [K12368]
AV650_01910: peptide transporter [K12369]
AV650_01905: peptide transporter [K12370]
dppD (AV650_01900): peptide ABC transporter ATP-binding protein [K12371]
dppF (AV650_01895): peptide ABC transporter ATP-binding protein [K12372]
AV650_17655: ABC transporter substrate-binding protein [K19226]
AV650_17660: peptide ABC transporter permease [K19227]
AV650_17665: peptide ABC transporter permease [K19228]
AV650_17670: peptide ABC transporter ATP-binding protein [K19229]
AV650_17675: peptide ABC transporter ATP-binding protein [K19230]
AV650_12450: glutathione ABC transporter substrate-binding protein [K13889]
AV650_12455: glutathione ABC transporter permease [K13890]
AV650_12460: glutathione ABC transporter permease [K13891]
AV650_12445: glutathione ABC transporter ATP-binding protein [K13892]
AV650_20760: antibiotic ABC transporter substrate-binding protein [K13893]
AV650_20765: microcin ABC transporter permease [K13894]
AV650_20770: microcin ABC transporter permease [K13895]
AV650_20775: microcin ABC transporter ATP-binding protein [K13896]
AV650_08935: antibiotic ABC transporter substrate-binding protein [K23185]
AV650_22565: iron-enterobactin ABC transporter substrate-binding protein [K23185]
AV650_08940: ABC transporter permease [K23186]
AV650_22575: ABC transporter permease [K23186]
AV650_08945: ABC transporter permease [K23187]
AV650_22580: iron ABC transporter permease [K23187]
fecE (AV650_22585): iron-dicitrate transporter ATP-binding subunit [K23188; EC 7.2.2.17, 7.2.2.-]
AV650_25410: iron-hydroxamate transporter substrate-binding subunit [K23227]
AV650_25405: iron ABC transporter [K23228]
AV650_25415: iron-hydroxamate transporter ATP-binding subunit [K10829; EC 7.2.2.16]
AV650_07855: cobalamin-binding protein [K06858]
AV650_15755: vtamin B12-transporter permease [K06073]
AV650_15765: vitamin B12 ABC transporter ATP-binding protein [K06074; EC 7.6.2.8]
znuA (AV650_18475): zinc ABC transporter substrate-binding protein [K09815]
znuB (AV650_18485): high-affinity zinc transporter membrane component [K09816]
znuC (AV650_18480): Mn2+/Zn2+ABC transporter ATP-binding protein [K09817; EC 7.2.2.20]
AV650_15210: iron-binding protein [K11604]
AV650_15200: hypothetical protein [K11605]
AV650_15195: iron ABC transporter permease [K11606]
AV650_15205: iron ABC transporter permease [K11607]
AV650_03435: cobalt ABC transporter permease [K16785]
AV650_03440: cobalt ABC transporter ATP-binding protein [K16786; EC 7.-.-.-]
AV650_03445: ABC transporter ATP-binding protein [K16787; EC 7.-.-.-]
AV650_18685: autoinducer 2-binding protein lsrB [K10555]
AV650_18675: ABC transporter permease [K10556]
AV650_18680: histidine kinase [K10557]
AV650_18670: ABC transporter ATP-binding protein [K10558]
AV650_12760: sugar ABC transporter permease [K09690]
AV650_14765: outer membrane-specific lipoprotein transporter subunit LolC [K09808]
AV650_14775: outer membrane-specific lipoprotein transporter subunit LolE [K09808]
lolD (AV650_14770): lipoprotein ABC transporter ATP-binding protein [K09810; EC 7.6.2.-]
AV650_22010: heme exporter CcmD [K02196]
AV650_22015: heme ABC transporter permease [K02195]
AV650_22020: heme ABC transporter permease [K02194]
AV650_22025: heme ABC transporter ATP-binding protein CcmA [K02193; EC 7.6.2.5]
AV650_06300: LPS export ABC transporter permease LptF [K07091]
AV650_06305: LPS export ABC transporter permease LptG [K11720]
AV650_00250: LPS export ABC transporter ATP-binding protein [K06861; EC 7.5.2.5]
AV650_27090: LPS export ABC transporter ATP-binding protein [K06861; EC 7.5.2.5]
ftsX (AV650_01480): cell division protein FtsX [K09811]
AV650_01485: cell division ATP-binding protein FtsE [K09812]
AV650_13295: lipid A export permease/ATP-binding protein MsbA [K11085; EC 7.5.2.6]
AV650_09910: multidrug ABC transporter ATP-binding protein [K18889]
AV650_09915: multidrug ABC transporter ATP-binding protein [K18890]
AV650_25365: peptidase C39 [K13409]
AV650_08585: ATP-binding protein [K12541]
AV650_13160: cysteine/glutathione ABC transporter ATP-binding protein/permease CydC [K16012]
AV650_13165: cysteine/glutathione ABC transporter permease/ATP-binding protein CydD [K16013]
AV650_24910: macrolide transporter [K05685; EC 7.6.2.-]
AV650_07730: macrolide transporter [K05685; EC 7.6.2.-]
AV650_25950: macrolide transporter [K05685; EC 7.6.2.-]
AV650_13130: macrolide transporter [K05685; EC 7.6.2.-]
AV650_11040: macrolide transporter [K05685; EC 7.6.2.-]
AV650_24835: multidrug transporter membrane component/ATP-binding component [K06159]
AV650_24795: ABC transporter ATP-binding protein [K02471]

Compounds on the reference map, across all species
Orthophosphate; L-Glutamate; D-Glucose; Heme; Manganese; Glycine; Zinc cation; L-Alanine; L-Lysine; L-Aspartate; Glutathione; Sulfate; L-Arginine; L-Glutamine; L-Serine; Copper; L-Ornithine; L-Phenylalanine; Urea; Nitrite; Sucrose; sn-Glycerol 3-phosphate; D-Fructose; Oligopeptide; Dipeptide; Choline; Glycerol; Biotin; D-Ribose; L-Leucine; Putrescine; L-Histidine; myo-Inositol; N-Acetyl-D-glucosamine; L-Proline; L-Amino acid; D-Mannose; Cobalt ion; D-Xylose; L-Valine; Cellobiose; L-Threonine; Maltose; Adenosine; Lactose; Nitrate; Taurine; Riboflavin; L-Arabinose; HCO3-; Nickel; Inosine; Uridine; Spermidine; Thiosulfate; Deoxyguanosine; D-Galacturonate; Lipopolysaccharide; Thiamine; Xylitol; Guanosine; Mannitol; L-Isoleucine; 5-Aminolevulinate; Pectate; Cytidine; Carnitine; L-Cystine; Raffinose; Erythritol; Deoxyuridine; Deoxyadenosine; Betaine; D-Sorbitol; D-Methionine; Phospholipid; Deoxycytidine; Choline sulfate; Cyclomaltodextrin; alpha,alpha-Trehalose; Orthophosphoric monoester; Hydroxyproline; Inositol 1-phosphate; 4-Trimethylammoniobutanoate; 4-Amino-5-hydroxymethyl-2-methylpyrimidine; Sodium cation; Cyanate; D-Allose; Phthalate; Xylobiose; Bacitracin; Chitobiose; Nopaline; D-Rhamnose; Xanthosine; Lipoprotein; Maltotriose; Maltodextrin; Oleandomycin; Isomaltotriose; Digalacturonate; 2-Aminoethylphosphonate; Galactose oligosaccharide; Methyl beta-D-galactoside; (E)-4-(Trimethylammonio)but-2-enoate; Octopine; Ciprofloxacin; Melibiose; Deoxyinosine; Vitamin B12; Fe(III)hydroxamate; Fe(III)dicitrate; Fe-enterobactin; Molybdate; Norfloxacin; Capsular polysaccharide; Lipo-oligosaccharide; Teichoic acid; Hemine; Sparfloxacin; Moxifloxacin; Polymyxin B; Colistin sulfate; Fe2+; Fe3+; Alkanesulfonate; Coelichelin; AI-2; Mannopine; Nickel(2+); N-Formyl-4-amino-5-aminomethyl-2-methylpyrimidine; alpha-1,5-L-Arabinobiose; alpha-1,5-L-Arabinotriose; alpha-1,5-L-Arabinotetraose; Aldotetraouronic acid; Tungstate; D-Galactofuranose; S-Methyl-L-cysteine; Maltotetraose

Name of this pathway: ABC transporters - Serratia fonticola GS2
KEGG pathway sfg02010
Class: Environmental Information Processing > Membrane transport

The ATP-binding cassette (ABC) transporters form one of the largest known protein families, and are widespread in bacteria, archaea, and eukaryotes. They couple ATP hydrolysis to active transport of a wide variety of substrates such as ions, sugars, lipids, sterols, peptides, proteins, and drugs. The structure of a prokaryotic ABC transporter usually consists of three components; typically two integral membrane proteins each having six transmembrane segments, two peripheral proteins that bind and hydrolyze ATP, and a periplasmic (or lipoprotein) substrate-binding protein. Many of the genes for the three components form operons as in fact observed in many bacterial and archaeal genomes. On the other hand, in a typical eukaryotic ABC transporter, the membrane spanning protein and the ATP-binding protein are fused, forming a multi-domain protein with the membrane-spanning domain (MSD) and the nucleotide-binding domain (NBD).
